Arginine biosynthesis in Antarcticibacterium flavum JB01H24

Genome GCF_006159205.1 (Bacteroidota); 11 of 12 orthologous groups present.

- ArgA, N-acetylglutamate synthase (COG1246; EC 2.3.1.1): FHG64_RS03980 (WP_139065205.1, 306 aa), FHG64_RS11545 (WP_139066545.1, 154 aa), FHG64_RS14415 (WP_139067063.1, 173 aa), FHG64_RS16525 (WP_139067427.1, 154 aa)
  L-glutamate + acetyl-CoA = N-acetyl-L-glutamate + CoA + H(+)
- ArgB, N-acetylglutamate kinase (COG0548; EC 2.7.2.8): FHG64_RS04400 (WP_139065280.1, 255 aa)
  N-acetyl-L-glutamate + ATP = N-acetyl-L-glutamyl 5-phosphate + ADP
- ArgC, N-acetyl-gamma-glutamylphosphate reductase (COG0002; EC 1.2.1.38): FHG64_RS04420 (WP_139065284.1, 320 aa)
  N-acetyl-L-glutamate 5-semialdehyde + phosphate + NADP(+) = N-acetyl-L-glutamyl 5-phosphate + NADPH + H(+)
- ArgD, Acetylornithine aminotransferase (COG0160; EC 2.6.1.11): FHG64_RS16745 (WP_246054163.1, 471 aa), FHG64_RS18500 (WP_139067768.1, 399 aa)
  N(2)-acetyl-L-ornithine + 2-oxoglutarate = N-acetyl-L-glutamate 5-semialdehyde + L-glutamate
- ArgD, Acetylornithine aminotransferase (COG4992; EC 2.6.1.11;EC 2.6.1.17): FHG64_RS02395 (WP_139064913.1, 414 aa), FHG64_RS04410 (WP_139065282.1, 383 aa), FHG64_RS17000 (WP_139067510.1, 396 aa)
  N(2)-acetyl-L-ornithine + 2-oxoglutarate = N-acetyl-L-glutamate 5-semialdehyde + L-glutamate; N-succinyl-(2S,6S)-2,6-diaminopimelate + 2-oxoglutarate = (S)-2-succinylamino-6-oxoheptanedioate + L-glutamate
- ArgE, Acetylornithine deacetylase (COG0624; EC 3.5.1.16): FHG64_RS04395 (WP_139065279.1, 358 aa), FHG64_RS10985 (WP_139066444.1, 464 aa), FHG64_RS17725 (WP_139067637.1, 444 aa), FHG64_RS17730 (WP_317133574.1, 450 aa)
  N(2)-acetyl-L-ornithine + H2O = L-ornithine + acetate
- CarA, Carbamoylphosphate synthase small subunit (COG0505; EC 6.3.5.5): FHG64_RS06965 (WP_139065736.1, 370 aa)
  hydrogencarbonate + L-glutamine + 2 ATP + H2O = carbamoyl phosphate + L-glutamate + 2 ADP + phosphate + 2 H(+)
- CarB, Carbamoylphosphate synthase large subunit (COG0458; EC 6.3.5.5): FHG64_RS18635 (WP_139067792.1, 950 aa)
  hydrogencarbonate + L-glutamine + 2 ATP + H2O = carbamoyl phosphate + L-glutamate + 2 ADP + phosphate + 2 H(+)
- ArgF, Ornithine carbamoyltransferase (COG0078; EC 2.1.3.3): FHG64_RS04405 (WP_139065281.1, 313 aa)
  carbamoyl phosphate + L-ornithine = L-citrulline + phosphate + H(+)
- ArgG, Argininosuccinate synthase (COG0137; EC 6.3.4.5): FHG64_RS04425 (WP_139065285.1, 395 aa)
  L-citrulline + L-aspartate + ATP = 2-(N(omega)-L-arginino)succinate + AMP + diphosphate + H(+)
- ArgH, Argininosuccinate lyase (COG0165; EC 4.3.2.1): FHG64_RS04390 (WP_139065278.1, 428 aa)
  2-(N(omega)-L-arginino)succinate = fumarate + L-arginine
Not found in this genome: ArgJ (COG1364)
